Organism: Pedobacter psychrodurus. Proteins placed by automatic annotation (unreviewed entries).

Sub-pathway: XMP from IMP
Step 1 of 1: IMP dehydrogenase (EC 1.1.1.205). Genes: guaB (EZ456_10365, A0A4R0Q3A2)
  IMP + NAD(+) + H2O = XMP + NADH + H(+) [RHEA:11708]

Pathway: XMP biosynthesis via de novo pathway (purine metabolism) in Pedobacter psychrodurus.
